Organism: Catharanthus roseus
Source: CroseusCyc enzyme list, placed on PMN pathways by enzyme name (computationally predicted pathway/genome database)

Steps:
1. acetyl-CoA + spermine => N1-acetylspermine + coenzyme A + H+ (EC 2.3.1.57)
   no enzyme is linked to this step in the database
2. N1-acetylspermine + dioxygen + H2O => spermidine + 3-acetamidopropanal + hydrogen peroxide (EC 1.5.3.13)
   no enzyme is linked to this step in the database
3. spermine + dioxygen + H2O => spermidine + 3-aminopropanal + hydrogen peroxide (EC 1.5.3.17, 1.5.3.16)
   enzyme: spermine oxidase, encoded by CRO_131291, CRO_137149, CRO_126804, CRO_123281, CRO_136885, CRO_129032, CRO_134531, CRO_109521
4. acetyl-CoA + spermidine => N1-acetylspermidine + H+ + coenzyme A (EC 2.3.1.57)
   enzyme: diamine N-acetyltransferase, encoded by CRO_139626
   follows step 2
5. N1-acetylspermidine + dioxygen + H2O => putrescine + 3-acetamidopropanal + hydrogen peroxide (EC 1.5.3.13, 1.5.3.17)
   enzyme: N1-acetylspermidine oxidase, encoded by CRO_131291, CRO_137149, CRO_126804, CRO_123281, CRO_136885, CRO_129032, CRO_134531, CRO_109521

Genes (9): CRO_131291, CRO_137149, CRO_126804, CRO_123281, CRO_136885, CRO_129032, CRO_134531, CRO_109521, CRO_139626

Pathway name: spermine and spermidine degradation I

Identifier: PWY-6117
Synonyms: polyamine degradation I
Pathway class: Spermine and Spermidine Degradation
Expected taxonomic range: Opisthokonta; Apicomplexa
References: PMID 13678416, 16756494, 15221502, 17371265

Summary (from the reference record of this pathway):
General Background Polyamines such as spermine and spermidine are required for normal cellular function through their interaction with cellular macromolecules. They are critical regulators of cell growth, differentiation and death. Their metabolism is complex and many mechanisms regulate their levels to maintain polyamine homeostasis, including transcriptional, translational and post-translational regulation. Polyamine research has been of particular interest in the development of drugs to treat parasitic infections and cancer. Polyamines are found in all forms of life with the exception of the Methanobacteriales and Halobacteriales orders of archaea. In eukaryotic cells, the three polyamines spermine, spermidine and putrescine are biosynthesized from L-arginine (via L-ornithine) and L-methionine (see pathways spermine biosynthesis, spermidine biosynthesis I and putrescine biosynthesis III). Their degradation has been described as a retroconversion (or counter-conversion) of the biosynthetic process. Reviewed in [PMID 13678416] and [PMID 16756494]. Also see putrescine degradation III. About This Pathway In mammalian cells, the main mechanism for spermine and spermidine degradation involves the use of acetyl-CoA to convert them to N1-acetylated derivatives in the cytosol (a rate-limiting, or regulatory step) controlled by the inducible enzyme spermidine/spermine N1-acetyltransferase. This is followed by oxidation of the N1-acetylated derivatives in perosxisomes by a peroxisomal polyamine oxidase that has a preference for acetylated substrates. In addition, a cytosolic spermine oxidase degrades spermine to spermidine. The 3-aminopropanal formed in this reaction is an intermediate in β-alanine biosynthesis (see β-alanine biosynthesis I and β-alanine biosynthesis). The metabolic fate of 3-acetamidopropanal is unclear, although it may be metabolized within peroxisomes by aldehyde and alcohol dehydrogenases and may give rise to β-alanine via EC 3.5.1.21 (reviewed in [PMID 15221502]). Hydrogen peroxide may be degraded by peroxisomal catalase. In addition to their retroconversion to spermidine or putrescine, the N1-acetylated derivatives are also be exported from normal cells into the extracellular environment, as is putrescine. However, they are found in high concentration inside cancer cells, which links altered polyamine metabolism with carcinogenesis. This is an active field of research. The direct conversion of spermine to spermidine without acetylation, via spermine oxidase, is a more recent discovery and its significance to polyamine metabolism is under investigation. Reviewed in [PMID 13678416, 16756494] and [PMID 17371265].
